One subsystem of phaeogem Chordaria linearis, a genome-scale metabolic model of Chordaria linearis: 3 reactions and 9 genes.

- a β-(1,4)-D-mannan + H2O -> 2 a β-(1,4)-mannan oligosaccharide in the cytosol. 1,4-beta-D-mannan mannanohydrolase, encoded by (C_linearis_contig9_16509_1) or (C_linearis_contig32_8575_1).
- α-D-mannose 1-phosphate <-> D-mannopyranose 6-phosphate in the cytosol. D-Mannose 6-phosphate 1,6-phosphomutase, encoded by (C_linearis_contig18_4211_1) or (C_linearis_contig50_11820_1).
- D-mannopyranose 6-phosphate <-> β-D-fructofuranose 6-phosphate in the cytosol. D-mannose-6-phosphate aldose-ketose-isomerase, encoded by (C_linearis_contig72_14880_1) or (C_linearis_contig3_7908_1) or (C_linearis_contig68_14118_1) or (C_linearis_contig68_14116_1) or (C_linearis_contig72_14921_1) or (C_linearis_contig68_14116_1 and C_linearis_contig72_14921_1 and C_linearis_contig68_14118_1 and C_linearis_contig3_7908_1).

Genes: C_linearis_contig9_16509_1, C_linearis_contig32_8575_1, C_linearis_contig72_14880_1, C_linearis_contig3_7908_1, C_linearis_contig68_14118_1, C_linearis_contig68_14116_1, C_linearis_contig72_14921_1, C_linearis_contig18_4211_1, C_linearis_contig50_11820_1

Subsystem: beta-(1,4)-mannan degradation